# Gordonia phage Love

Carbohydrate-active enzymes of this genome, by CAZy family (locus or protein name [GenBank protein]).
Taxonomy ID: 2762401
Lineage: Viruses; Duplodnaviria; Heunggongvirae; Uroviricota; Caudoviricetes; Caudoviricetes incertae sedis; Stackebrandtviridae; Schenleyvirinae; Vividuovirus; Vividuovirus love
Glycoside Hydrolases (GH) in 1 proteins

GHnc (1): SEA_LOVE_45 [QNJ57765.1]